# Tardiphaga sp. 768_D3_N2_1

Carbohydrate-active enzymes of this genome, by CAZy family (locus or protein name [GenBank protein]).
Taxonomy ID: 3240783
Lineage: cellular organisms; Bacteria; Pseudomonadati; Pseudomonadota; Alphaproteobacteria; Hyphomicrobiales; Nitrobacteraceae; Tardiphaga; unclassified Tardiphaga
Glycoside Hydrolases (GH) in 34 proteins; GlycosylTransferases (GT) in 45 proteins; Carbohydrate Esterases (CE) in 8 proteins; Carbohydrate-Binding Modules (CBM) in 5 proteins

GH1 (1): AB8A27_14205 [XZC15713.1]
GH2 (1): AB8A27_06145 [XZC14205.1]
GH3 (1): AB8A27_09460 (NagZ) [XZC14827.1]
GH10 (1): AB8A27_04160 [XZC13836.1]
GH13 (4): AB8A27_04905 [XZC13976.1]; AB8A27_04880 (TreY) [XZC13971.1]; AB8A27_20210 [XZC16841.1]; AB8A27_04900 (TreS) [XZC13975.1]
GH15 (1): AB8A27_04915 [XZC13978.1]
GH17 (1): AB8A27_09810 [XZC18463.1]
GH17+GT2 (1): AB8A27_09800 [XZC14892.1]
GH19 (1): AB8A27_07310 [XZC14426.1]
GH23 (5): AB8A27_15060 [XZC15875.1]; AB8A27_13575 [XZC18504.1]; AB8A27_14350 (fragment) [XZC15741.1]; AB8A27_05435 (fragment) [XZC14073.1]; AB8A27_13260 [XZC18502.1]
GH77 (1): AB8A27_04910 (MalQ) [XZC13977.1]
GH102 (1): AB8A27_25175 (MltA) [XZC17746.1]
GH103 (6): AB8A27_09575 [XZC14849.1]; AB8A27_21215 [XZC18582.1]; AB8A27_05310 [XZC14049.1]; AB8A27_01735 [XZC13384.1]; AB8A27_02950 [XZC18402.1]; AB8A27_11110 [XZC15128.1]
GH113 (1): AB8A27_09310 [XZC14797.1]
GH130 (1): AB8A27_00260 [XZC13103.1]
GH176 (1): AB8A27_26860 [XZC18058.1]
GHnc (2): AB8A27_23945 [XZC17527.1]; AB8A27_22090 (fragment) [XZC17180.1]
GT1 (1): AB8A27_17625 [XZC16355.1]
GT2 (7): AB8A27_01175 [XZC13275.1]; AB8A27_15630 [XZC15982.1]; AB8A27_10785 [XZC15069.1]; AB8A27_06175 [XZC14211.1]; AB8A27_27515 [XZC18171.1]; AB8A27_15295 [XZC15917.1]; AB8A27_06150 [XZC14206.1]
GT4 (17): AB8A27_17135 [XZC16263.1]; AB8A27_14950 (fragment) [XZC15855.1]; AB8A27_06215 [XZC14218.1]; AB8A27_02680 [XZC13555.1]; AB8A27_06220 [XZC14219.1]; AB8A27_17895 [XZC16408.1]; AB8A27_26530 [XZC17995.1]; AB8A27_26850 [XZC18056.1]; AB8A27_00265 [XZC13104.1]; AB8A27_06470 [XZC14268.1]; AB8A27_01575 [XZC13353.1]; AB8A27_04145 [XZC13833.1]; AB8A27_17915 [XZC16412.1]; AB8A27_04150 [XZC13834.1]; AB8A27_08700 [XZC14684.1]; AB8A27_17900 [XZC16409.1]; AB8A27_04180 [XZC13840.1]
GT4+GT4+GT4 (1): AB8A27_06225 [XZC14220.1]
GT5 (1): AB8A27_17725 (GlgA) [XZC16375.1]
GT9 (1): AB8A27_06480 (WaaF) [XZC14270.1]
GT19 (1): AB8A27_09110 (LpxB) [XZC14759.1]
GT20 (1): AB8A27_23495 [XZC17446.1]
GT25 (1): AB8A27_20870 [XZC16963.1]
GT26 (1): AB8A27_04155 [XZC13835.1]
GT28 (1): AB8A27_05590 (MurG) [XZC14101.1]
GT30 (1): AB8A27_01085 [XZC13258.1]
GT32 (1): AB8A27_26065 [XZC17911.1]
GT35 (1): AB8A27_28270 [XZC18677.1]
GT41 (1): AB8A27_22875 [XZC17331.1]
GT51 (5): AB8A27_03305 (MtgA) [XZC13675.1]; AB8A27_11465 [XZC15194.1]; AB8A27_07050 [XZC14376.1]; AB8A27_10800 (PbpC) [XZC15072.1]; AB8A27_03350 [XZC13684.1]
GT119 (1): AB8A27_05585 (FtsW) [XZC14100.1]
GTnc (1): AB8A27_02410 [XZC13509.1]
CE4 (7): AB8A27_08305 [XZC14614.1]; AB8A27_16320 [XZC16110.1]; AB8A27_03760 [XZC13759.1]; AB8A27_08310 [XZC14615.1]; AB8A27_23830 [XZC17507.1]; AB8A27_12180 [XZC15330.1]; AB8A27_17425 (PuuE) [XZC16318.1]
CE11 (1): AB8A27_05655 (LpxC) [XZC14113.1]
CBM48+GH13 (4): AB8A27_20225 (GlgX) [XZC16844.1]; AB8A27_04895 (GlgB) [XZC13974.1]; AB8A27_04885 (TreZ) [XZC13972.1]; AB8A27_04890 (GlgX) [XZC13973.1]
CBM50+CBM50 (1): AB8A27_09515 [XZC14838.1]